Organism: Caenorhabditis elegans

Inferred computationally, by protein orthology, from the curated human pathway; names of forms and residue numbers follow that pathway's proteins.

Steps in order:

(1) Addition of GalNAc to mucins to form the Tn antigen
Inputs: UDP-GalNAc + Mucins
Outputs: Tn antigens + H+ + UDP
Compartment: Golgi lumen
Catalysed by: GALNTs [Golgi membrane], polypeptide N-acetylgalactosaminyltransferase activity (EC 2.4.1.41)
Where:
  UDP-GalNAc = UDP-N-acetyl-alpha-D-galactosamine(2-)
  Mucins = any of cnp-2, dec-7, paml-1
  Tn antigens = any of cnp-2 {O-(N-acetylamino)galactosyl-L-serine}, paml-1 {O-(N-acetylamino)galactosyl-L-serine}, dec-7 {O-(N-acetylamino)galactosyl-L-serine}
  GALNTs = any of GALNT1(1-559) (gly-3), GALNT10 (gly-10), GALNT11 (gly-11), Homologues of GALNT13, GALNT14 (gly-4), GALNT2(1-571) (gly-4), GALNT3 (gly-9), GALNT5 (gly-9), GALNT6 (gly-9), GALNT7 (gly-7), GALNT8 (gly-9), GALNT9 (gly-9), GALNT15 (gly-4), GALNT16 (gly-4), GALNT18 (gly-9), Homologues of GALNTL5, GALNTL6 (gly-10), WBSCR17 (gly-9)
  Homologues of GALNT13 = any of GALNT13 (gly-6), GALNT13 (gly-3)
  Homologues of GALNTL5 = any of GALNTL5 (gly-8), GALNTL5 (gly-11)
PMID: 9295285, 22183981, 9394011
Leads to: step 8, step 2, step 5, step 7, step 6, step 4

(2) Addition of GlcNAc to the Tn antigen via a beta-1,6 linkage forms a Core 6 glycoprotein
Inputs: Tn antigens + UDP-GlcNAc
Outputs: Core 6 mucins + UDP
Compartment: Golgi lumen
Where:
  UDP-GlcNAc = UDP-N-acetyl-alpha-D-glucosamine(2-)
  Core 6 mucins = any of cnp-2 {O-(N-acetylamino)galactosyl-L-serine}, paml-1 {O-(N-acetylamino)galactosyl-L-serine}, dec-7 {O-(N-acetylamino)galactosyl-L-serine}
Leads to: step 3

(3) Addition of galactose to Core 6 glycoprotein
Inputs: Core 6 mucins + UDP-Gal
Outputs: extended Core 6 mucins + UDP
Compartment: Golgi lumen
Catalysed by: B4GALT5 [Golgi membrane], galactosyltransferase activity (EC 2.4.1)
Where:
  UDP-Gal = UDP-alpha-D-galactose(2-)
  extended Core 6 mucins = any of cnp-2 {O-(N-acetylamino)galactosyl-L-serine}, paml-1 {O-(N-acetylamino)galactosyl-L-serine}, dec-7 {O-(N-acetylamino)galactosyl-L-serine}
  B4GALT5 = any of Homologues of B4GALT5, Homologues of B4GALT6
  Homologues of B4GALT5 = any of B4GALT5 (ngat-1), B4GALT5 (bre-4)
  Homologues of B4GALT6 = any of B4GALT6 (ngat-1), B4GALT6 (bre-4)
PMID: 9435216

(4) Addition of GalNAc to the Tn antigen via an alpha-1,6 linkage forms a Core 7 glycoprotein
Inputs: Tn antigens + UDP-GalNAc
Outputs: Core 7 mucins + UDP
Compartment: Golgi lumen
Where:
  Core 7 mucins = any of cnp-2 {O-(N-acetylamino)galactosyl-L-serine}, paml-1 {O-(N-acetylamino)galactosyl-L-serine}, dec-7 {O-(N-acetylamino)galactosyl-L-serine}

(5) Addition of GlcNAc to the Tn antigen via an alpha-1,3 linkage forms a Core 5 glycoprotein
Inputs: Tn antigens + UDP-GlcNAc
Outputs: Core 5 mucins + UDP
Compartment: Golgi lumen
Where:
  Core 5 mucins = any of cnp-2 {O-(N-acetylamino)galactosyl-L-serine}, paml-1 {O-(N-acetylamino)galactosyl-L-serine}, dec-7 {O-(N-acetylamino)galactosyl-L-serine}

(6) Addition of galactose to the Tn antigen via an alpha-1,3 linkage forms a Core 8 glycoprotein
Inputs: Tn antigens + UDP-Gal
Outputs: Core 8 mucins + UDP
Compartment: Golgi lumen
Where:
  Core 8 mucins = any of cnp-2 {O-(N-acetylamino)galactosyl-L-serine}, paml-1 {O-(N-acetylamino)galactosyl-L-serine}, dec-7 {O-(N-acetylamino)galactosyl-L-serine}

(7) B3GNT6 transfers GlcNAc to Tn antigen
Inputs: Tn antigens + UDP-GlcNAc
Outputs: Core 3 mucins + H+ + UDP
Compartment: Golgi lumen
Catalysed by: B3GNTs [Golgi membrane], acetylgalactosaminyl-O-glycosyl-glycoprotein beta-1,3-N-acetylglucosaminyltransferase activity (EC 2.4.1.147)
Where:
  Core 3 mucins = any of cnp-2 {O-(N-acetylamino)galactosyl-L-serine}, paml-1 {O-(N-acetylamino)galactosyl-L-serine}, dec-7 {O-(N-acetylamino)galactosyl-L-serine}
  B3GNTs = any of Homologues of B3GNT6, Homologues of B3GNT9, B3GNTL1 (F13G3.6), Homologues of B3GNT2, Homologues of B3GNT3, Homologues of B3GNT4, Homologues of B3GNT7
  Homologues of B3GNT6 = any of bus-2, B0024.15(1-384), bre-5
  Homologues of B3GNT9 = any of bus-2, B0024.15(1-402), bre-5
  Homologues of B3GNT2 = any of bus-2, B0024.15(1-397), bre-5
  Homologues of B3GNT3 = any of bus-2, B0024.15(1-372), bre-5
  Homologues of B3GNT4 = any of bus-2, B0024.15(1-378), bre-5
  Homologues of B3GNT7 = any of bus-2, B0024.15(1-401), bre-5
PMID: 11821425, 15560372, 17113861, 11042166, 7655172, 15620693, 15486459, 11283017, 9417100

(8) C1GALT1 transfers Galactose to the Tn antigen forming Core 1 glycoproteins (T antigens)
Inputs: Tn antigens + UDP-Gal
Outputs: H+ + T antigens + UDP
Compartment: Golgi lumen
Catalysed by: C1GALT1:C1GALT1C1 [Golgi membrane], N-acetylgalactosaminide beta-1,3-galactosyltransferase activity (EC 2.4.1.122)
Where:
  T antigens = any of cnp-2 {O-(N-acetylamino)galactosyl-L-serine}, paml-1 {O-(N-acetylamino)galactosyl-L-serine}, dec-7 {O-(N-acetylamino)galactosyl-L-serine}
  C1GALT1:C1GALT1C1 = complex of 2 Mn2+, 2 Homologues of C1GALT1, 2 Homologues of C1GALT1C1
  Homologues of C1GALT1 = any of C1GALT1 (CELE_Y38C1AB.1), C1GALT1 (C17A2.3), C1GALT1 (C02H6.1), C1GALT1 (E03H4.3), C1GALT1 (W09D10.5), bus-4, C1GALT1 (F56H6.1), bus-22(1-363), C1GALT1 (C38H2.2), C1GALT1 (C16D9.6)
  Homologues of C1GALT1C1 = any of C1GALT1C1 (CELE_Y38C1AB.1), C1GALT1C1 (C17A2.3), C1GALT1C1 (C02H6.1), C1GALT1C1 (E03H4.3), C1GALT1C1 (W09D10.5), bus-4, C1GALT1C1 (F56H6.1), bus-22(1-318), C1GALT1C1 (C38H2.2), C1GALT1C1 (C16D9.6)
PMID: 18537974, 24643043

Participating genes (27): B0024.15, C02H6.1, C16D9.6, C17A2.3, C38H2.2, CELE_Y38C1AB.1, E03H4.3, F13G3.6, F56H6.1, W09D10.5, bre-4, bre-5, bus-2, bus-22, bus-4, cnp-2, dec-7, gly-10, gly-11, gly-3, gly-4, gly-6, gly-7, gly-8, gly-9, ngat-1, paml-1

Pathway: O-linked glycosylation of mucins
Reactome R-CEL-913709; GO: protein O-linked glycosylation via N-acetylgalactosamine (GO:0016266)

Part of: O-linked glycosylation

PMID: 17988798